Organism: Amborella trichopoda
Source: MapMan bin assignment (PLAZA 5.0)

Genes assigned to this bin (2):
- ATR0693G307
- ATR0772G012

MapMan bin: RNA biosynthesis > RNA polymerase II-dependent transcription > transcription elongation > SPT4-SPT5 transcription elongation complex > component SPT4
Identifier: 15.3.5.3.1
Parent bin: RNA biosynthesis > RNA polymerase II-dependent transcription > transcription elongation > SPT4-SPT5 transcription elongation complex
